Organism: Chenopodium quinoa
Source: MapMan bin assignment (MapMan store resource 546)

Subgroup 1 (2):
aur62027055-ra, aur62030898-ra

Subgroup 2 (2):
aur62004414-ra, aur62022620-ra

MapMan bin: Protein homeostasis > proteolysis > serine-type peptidase activities > S33-class prolyl aminopeptidase families
Identifier: 19.4.2.11
Parent bin: Protein homeostasis > proteolysis > serine-type peptidase activities
Child terms with annotated genes: Protein homeostasis > proteolysis > serine-type peptidase activities > S33-class prolyl aminopeptidase families > prolyl aminopeptidase (PAP1) (2); Protein homeostasis > proteolysis > serine-type peptidase activities > S33-class prolyl aminopeptidase families > prolyl aminopeptidase (PAP2) (2)
